Organism: Secale cereale
Source: MapMan bin assignment (PLAZA 5.0)

Genes assigned to this bin (6):
GWHGASIY011499, GWHGASIY034920, GWHGASIY034922, GWHGASIY034923, GWHGASIY040607, GWHGASIY042660

MapMan bin: Nutrient uptake > metal homeostasis > copper > regulation > bHLH-Ib-class iron/copper homeostasis regulator
Identifier: 25.4.3.1.3
Parent bin: Nutrient uptake > metal homeostasis > copper > regulation
